# Protein homeostasis > ubiquitin-proteasome system > 26S proteasome > 19S regulatory particle > non-ATPase components > regulatory component RPN2

Organism: Marchantia polymorpha
Source: MapMan bin assignment (PLAZA 5.0)

Genes assigned to this bin (1):
- Mapoly0034s0048

Identifier: 19.2.5.2.2.2
Parent bin: Protein homeostasis > ubiquitin-proteasome system > 26S proteasome > 19S regulatory particle > non-ATPase components
